L-kynurenine degradation in Comamonas suwonensis

Class: Amino-acid degradation. Proteins placed by automatic annotation (unreviewed entries).

Sub-pathway: L-alanine and anthranilate from L-kynurenine
Step 1 of 1: kynureninase (EC 3.7.1.3). Genes: kynU (HF327_017530, A0A843BAU5)
  L-kynurenine + H2O = anthranilate + L-alanine + H(+) [RHEA:16813]
  3-hydroxy-L-kynurenine + H2O = 3-hydroxyanthranilate + L-alanine + H(+) [RHEA:25143]
